One subsystem of EMBL GEMs Janibacter corallicola NBRC 107790, a genome-scale metabolic model of Janibacter corallicola NBRC 107790: 51 reactions and 13 genes.
The model file names no subsystems; reactions are grouped by the subsystem or pathway that their identifiers have in BiGG, VMH, KEGG or MetaCyc, so a group may be only a fragment of its pathway.

reaction | equation | compartment | EC | gene rule | PMID
2-acyl-glycerophospho-ethanolamine acyltransferase (n-C12:0) | 2-Acyl-sn-glycero-3-phosphoethanolamine (n-C12:0) + ATP + Dodecanoate (n-C12:0) => AMP + Phosphatidylethanolamine (didodecanoyl, n-C12:0) + Diphosphate | cytosol | - | - | -
2-acyl-glycerophospho-ethanolamine acyltransferase (n-C14:0) | 2-Acyl-sn-glycero-3-phosphoethanolamine (n-C14:0) + ATP + Tetradecanoate (n-C14:0) => AMP + Phosphatidylethanolamine (ditetradecanoyl, n-C14:0) + Diphosphate | cytosol | - | - | -
2-acyl-glycerophospho-ethanolamine acyltransferase (n-C14:1) | 2-Acyl-sn-glycero-3-phosphoethanolamine (n-C14:1) + ATP + Tetradecenoate (n-C14:1) => AMP + Phosphatidylethanolamine (ditetradec-7-enoyl, n-C14:1) + Diphosphate | cytosol | - | - | -
2-acyl-glycerophospho-ethanolamine acyltransferase (n-C16:1) | 2-Acyl-sn-glycero-3-phosphoethanolamine (n-C16:1) + ATP + Hexadecenoate (n-C16:1) => AMP + Phosphatidylethanolamine (dihexadec-9enoyl, n-C16:1) + Diphosphate | cytosol | - | - | -
2-acyl-glycerophospho-glycerol acyltransferase (n-C12:0) | 2-Acyl-sn-glycero-3-phosphoglycerol (n-C12:0) + ATP + Dodecanoate (n-C12:0) => AMP + Phosphatidylglycerol (didodecanoyl, n-C12:0) + Diphosphate | cytosol | - | - | -
2-acyl-glycerophospho-glycerol acyltransferase (n-C14:0) | 2-Acyl-sn-glycero-3-phosphoglycerol (n-C14:0) + ATP + Tetradecanoate (n-C14:0) => AMP + Phosphatidylglycerol (ditetradecanoyl, n-C14:0) + Diphosphate | cytosol | - | - | -
2-acyl-glycerophospho-glycerol acyltransferase (n-C14:1) | 2-Acyl-sn-glycero-3-phosphoglycerol (n-C14:1) + ATP + Tetradecenoate (n-C14:1) => AMP + Phosphatidylglycerol (ditetradec-7-enoyl, n-C14:1) + Diphosphate | cytosol | - | - | -
2-acyl-glycerophospho-glycerol acyltransferase (n-C16:1) | 2-Acyl-sn-glycero-3-phosphoglycerol (n-C16:1) + ATP + Hexadecenoate (n-C16:1) => AMP + Phosphatidylglycerol (dihexadec-9-enoyl, n-C16:1) + Diphosphate | cytosol | - | - | -
Acyl-(acyl carrier protein):phosphate acyltransferase (C18:1) | H+ + Cis-octadec-11-enoyl-[acyl-carrier protein] (n-C18:1) + Phosphate => Acyl carrier protein + Octadecanoyl-phosphate (n-C18:1) | cytosol | - | - | -
Acylphosphatase (C18:1) | H2O + Octadecanoyl-phosphate (n-C18:1) => 2 H+ + Octadecenoate (n-C18:1) + Phosphate | cytosol | - | WP_068257328.1 | -
2-acyl-glycerophospho-ethanolamine acyltransferase (n-C18:1) | 2-Acyl-sn-glycero-3-phosphoethanolamine (n-C18:1) + ATP + Octadecenoate (n-C18:1) => AMP + Phosphatidylethanolamine (dioctadec-11-enoyl, n-C18:1) + Diphosphate | cytosol | - | - | -
2-acyl-glycerophospho-glycerol acyltransferase (n-C18:1) | 2-Acyl-sn-glycero-3-phosphoglycerol (n-C18:1) + ATP + Octadecenoate (n-C18:1) => AMP + Phosphatidylglycerol (dioctadec-11-enoyl, n-C18:1) + Diphosphate | cytosol | - | - | -
Diacylglycerol kinase (n-C14:1) | 1,2-Diacyl-sn-glycerol (ditetradec-7-enoyl, n-C14:1) + ATP => ADP + H+ + 1,2-ditetradec-7-enoyl-sn-glycerol 3-phosphate | cytosol | - | WP_068249492.1 | -
Diacylglycerol kinase (n-C16:0) | 1,2-Diacyl-sn-glycerol (dihexadecanoyl, n-C16:0) + ATP => ADP + H+ + 1,2-dihexadecanoyl-sn-glycerol 3-phosphate | cytosol | 2.7.1.107 | WP_068249492.1 | -
CDP-diacylglycerol synthetase (n-C16:0) | CTP + H+ + 1,2-dihexadecanoyl-sn-glycerol 3-phosphate => CDP-1,2-dihexadecanoylglycerol + Diphosphate | cytosol | 2.7.7.41 | WP_068251450.1 | -
CDPPT160 | CDP-1,2-dihexadecanoylglycerol + Myo-Inositol => CMP + H+ + Phosphatidyl 1D myo inositol | cytosol | - | WP_068257134.1 | -
Phosphatidylglycerol synthase (n-C16:0) | CDP-1,2-dihexadecanoylglycerol + Glycerol 3-phosphate => CMP + H+ + Phosphatidylglycerophosphate (dihexadecanoyl, n-C16:0) | cytosol | 2.7.8.5 | WP_068251917.1 | -
Phosphatidylserine syntase (n-C16:0) | CDP-1,2-dihexadecanoylglycerol + L-Serine => CMP + H+ + Phosphatidylserine (dihexadecanoyl, n-C16:0) | cytosol | 2.7.8.8 | - | -
Phosphatidylserine decarboxylase (n-C16:0) | H+ + Phosphatidylserine (dihexadecanoyl, n-C16:0) => CO2 + Phosphatidylethanolamine (dihexadecanoyl, n-C16:0) | cytosol | 4.1.1.65 | - | -
Lysophospholipase L2 (2-acylglycerophosphoethanolamine, n-C16:0) | 2-Acyl-sn-glycero-3-phosphoethanolamine (n-C16:0) + H2O => Sn-Glycero-3-phosphoethanolamine + H+ + Hexadecanoate (n-C16:0) | cytosol | 3.1.1.5 | WP_084342503.1 | -
Glycerophosphodiester phosphodiesterase (Glycerophosphoethanolamine) | Sn-Glycero-3-phosphoethanolamine + H2O => Ethanolamine + Glycerol 3-phosphate + H+ | cytosol | 3.1.4.46 | WP_068252430.1 or WP_068254241.1 | -
Glycerol-3-phosphate acyltransferase (C16:0) | Glycerol 3-phosphate + Palmitoyl-ACP (n-C16:0ACP) => 1-hexadecanoyl-sn-glycerol 3-phosphate + Acyl carrier protein | cytosol | 2.3.1.15 | - | -
1-hexadecanoyl-sn-glycerol 3-phosphate O-acyltransferase (n-C16:0) | 1-hexadecanoyl-sn-glycerol 3-phosphate + Palmitoyl-ACP (n-C16:0ACP) => Acyl carrier protein + 1,2-dihexadecanoyl-sn-glycerol 3-phosphate | cytosol | 2.3.1.51 | WP_068252084.1 or WP_084342781.1 | -
Glycerol-3-phosphate acyltransferase (C18:0) | Glycerol 3-phosphate + Octadecanoyl-ACP (n-C18:0ACP) => 1-octadecanoyl-sn-glycerol 3-phosphate + Acyl carrier protein | cytosol | 2.3.1.15 | - | -
1-octadecanoyl-sn-glycerol 3-phosphate O-acyltransferase (n-C18:0) | 1-octadecanoyl-sn-glycerol 3-phosphate + Octadecanoyl-ACP (n-C18:0ACP) => Acyl carrier protein + 1,2-dioctadecanoyl-sn-glycerol 3-phosphate | cytosol | 2.3.1.51 | - | -
CDP-diacylglycerol synthetase (n-C18:0) | CTP + H+ + 1,2-dioctadecanoyl-sn-glycerol 3-phosphate => CDP-1,2-dioctadecanoylglycerol + Diphosphate | cytosol | 2.7.7.41 | - | -
Phosphatidylserine syntase (n-C18:0) | CDP-1,2-dioctadecanoylglycerol + L-Serine => CMP + H+ + Phosphatidylserine (dioctadecanoyl, n-C18:0) | cytosol | 2.7.8.8 | - | -
Phosphatidylserine decarboxylase (n-C18:0) | H+ + Phosphatidylserine (dioctadecanoyl, n-C18:0) => CO2 + Phosphatidylethanolamine (dioctadecanoyl, n-C18:0) | cytosol | 4.1.1.65 | - | -
Glycerol-3-phosphate dehydrogenase (NAD) | Glycerol 3-phosphate + NAD+ <=> Dihydroxyacetone phosphate + H+ + NADH | cytosol | 1.1.1.94 | WP_068250234.1 or WP_068251820.1 or WP_068254808.1 | -
2-acyl-glycerophospho-glycerol acyltransferase (n-C16:0) | 2-Acyl-sn-glycero-3-phosphoglycerol (n-C16:0) + ATP + Hexadecanoate (n-C16:0) => AMP + Phosphatidylglycerol (dihexadecanoyl, n-C16:0) + Diphosphate | cytosol | - | - | -
Lysophospholipase L2 (2-acylglycerophosphoethanolamine, n-C18:0) | 2-Acyl-sn-glycero-3-phosphoethanolamine (n-C18:0) + H2O => Sn-Glycero-3-phosphoethanolamine + H+ + Octadecanoate (n-C18:0) | cytosol | 3.1.1.5 | WP_084342503.1 | -
2-acyl-glycerophospho-glycerol acyltransferase (n-C18:0) | 2-Acyl-sn-glycero-3-phosphoglycerol (n-C18:0) + ATP + Octadecanoate (n-C18:0) => AMP + Phosphatidylglycerol (dioctadecanoyl, n-C18:0) + Diphosphate | cytosol | - | - | -
Phosphatidate phosphatase (periplasmic, n-C14:1) | H2O + 1,2-ditetradec-7-enoyl-sn-glycerol 3-phosphate => 1,2-Diacyl-sn-glycerol (ditetradec-7-enoyl, n-C14:1) + Phosphate | periplasm | - | - | -
Phosphatidylglycerol phosphate phosphatase (periplasm, n-C16:0) | H2O + Phosphatidylglycerophosphate (dihexadecanoyl, n-C16:0) => Phosphatidylglycerol (dihexadecanoyl, n-C16:0) + Phosphate | periplasm | 3.1.3.27 | - | -
Cardiolipin synthase (periplasmic, n-C16:0) | 2 Phosphatidylglycerol (dihexadecanoyl, n-C16:0) <=> Cardiolipin (tetrahexadecanoyl, n-C16:0) + Glycerol | periplasm | - | - | -
Cardiolipin hydrolase (periplasm, n-C16:0) | Cardiolipin (tetrahexadecanoyl, n-C16:0) + H2O => H+ + 1,2-dihexadecanoyl-sn-glycerol 3-phosphate + Phosphatidylglycerol (dihexadecanoyl, n-C16:0) | periplasm | - | - | -
Phosphatidate phosphatase (periplasmic, n-C16:0) | H2O + 1,2-dihexadecanoyl-sn-glycerol 3-phosphate => 1,2-Diacyl-sn-glycerol (dihexadecanoyl, n-C16:0) + Phosphate | periplasm | 3.1.3.4 | - | -
Phospholipase A1 (phosphatidylglycerol, n-C16:0) (periplasm) | H2O + Phosphatidylglycerol (dihexadecanoyl, n-C16:0) => 2-Acyl-sn-glycero-3-phosphoglycerol (n-C16:0) + H+ + Hexadecanoate (n-C16:0) | periplasm | - | - | -
Phospholipase A1 (phosphatidylethanolamine, n-C12:0) (periplasm) | H2O + Phosphatidylethanolamine (didodecanoyl, n-C12:0) => 2-Acyl-sn-glycero-3-phosphoethanolamine (n-C12:0) + Dodecanoate (n-C12:0) + H+ | periplasm | - | - | -
Phospholipase A1 (phosphatidylethanolamine, n-C14:0) (periplasm) | H2O + Phosphatidylethanolamine (ditetradecanoyl, n-C14:0) => 2-Acyl-sn-glycero-3-phosphoethanolamine (n-C14:0) + H+ + Tetradecanoate (n-C14:0) | periplasm | - | - | -
Phospholipase A1 (phosphatidylethanolamine, n-C14:1) (periplasm) | H2O + Phosphatidylethanolamine (ditetradec-7-enoyl, n-C14:1) => 2-Acyl-sn-glycero-3-phosphoethanolamine (n-C14:1) + H+ + Tetradecenoate (n-C14:1) | periplasm | - | - | -
Phospholipase A1 (phosphatidylethanolamine, n-C16:0) (periplasm) | H2O + Phosphatidylethanolamine (dihexadecanoyl, n-C16:0) => 2-Acyl-sn-glycero-3-phosphoethanolamine (n-C16:0) + H+ + Hexadecanoate (n-C16:0) | periplasm | 3.1.1.32 | - | -
Phospholipase A1 (phosphatidylethanolamine, n-C16:1) (periplasm) | H2O + Phosphatidylethanolamine (dihexadec-9enoyl, n-C16:1) => 2-Acyl-sn-glycero-3-phosphoethanolamine (n-C16:1) + H+ + Hexadecenoate (n-C16:1) | periplasm | - | - | -
Phospholipase A1 (phosphatidylethanolamine, n-C18:0) (periplasm) | H2O + Phosphatidylethanolamine (dioctadecanoyl, n-C18:0) => 2-Acyl-sn-glycero-3-phosphoethanolamine (n-C18:0) + H+ + Octadecanoate (n-C18:0) | periplasm | 3.1.1.32 | - | -
Phospholipase A1 (phosphatidylethanolamine, n-C18:1) (periplasm) | H2O + Phosphatidylethanolamine (dioctadec-11-enoyl, n-C18:1) => 2-Acyl-sn-glycero-3-phosphoethanolamine (n-C18:1) + H+ + Octadecenoate (n-C18:1) | periplasm | - | - | -
Phospholipase A1 (phosphatidylglycerol, n-C12:0) (periplasm) | H2O + Phosphatidylglycerol (didodecanoyl, n-C12:0) => 2-Acyl-sn-glycero-3-phosphoglycerol (n-C12:0) + Dodecanoate (n-C12:0) + H+ | periplasm | - | - | -
Phospholipase A1 (phosphatidylglycerol, n-C14:0) (periplasm) | H2O + Phosphatidylglycerol (ditetradecanoyl, n-C14:0) => 2-Acyl-sn-glycero-3-phosphoglycerol (n-C14:0) + H+ + Tetradecanoate (n-C14:0) | periplasm | - | - | -
Phospholipase A1 (phosphatidylglycerol, n-C14:1) (periplasm) | H2O + Phosphatidylglycerol (ditetradec-7-enoyl, n-C14:1) => 2-Acyl-sn-glycero-3-phosphoglycerol (n-C14:1) + H+ + Tetradecenoate (n-C14:1) | periplasm | - | - | -
Phospholipase A1 (phosphatidylglycerol, n-C16:1) (periplasm) | H2O + Phosphatidylglycerol (dihexadec-9-enoyl, n-C16:1) => 2-Acyl-sn-glycero-3-phosphoglycerol (n-C16:1) + H+ + Hexadecenoate (n-C16:1) | periplasm | - | - | -
Phospholipase A1 (phosphatidylglycerol, n-C18:0) (periplasm) | H2O + Phosphatidylglycerol (dioctadecanoyl, n-C18:0) => 2-Acyl-sn-glycero-3-phosphoglycerol (n-C18:0) + H+ + Octadecanoate (n-C18:0) | periplasm | - | - | -
Phospholipase A1 (phosphatidylglycerol, n-C18:1) (periplasm) | H2O + Phosphatidylglycerol (dioctadec-11-enoyl, n-C18:1) => 2-Acyl-sn-glycero-3-phosphoglycerol (n-C18:1) + H+ + Octadecenoate (n-C18:1) | periplasm | - | - | -

Subsystem: Glycerophospholipid metabolism